LPS core biosynthesis in Micromonospora rosaria

Class: Bacterial outer membrane biogenesis. Proteins placed by automatic annotation (unreviewed entries).

Member: D-glycero-beta-D-manno-heptose 1-phosphate adenylyltransferase (EC 2.7.7.70). Genes: AWW66_21175 (A0A136PNW9)
  D-glycero-beta-D-manno-heptose 1-phosphate + ATP + H(+) = ADP-D-glycero-beta-D-manno-heptose + diphosphate [RHEA:27465]
